Organism: Cohnella thailandensis. Proteins placed by automatic annotation (unreviewed entries).

Other members. Genes: lspA (H7B67_09035, A0A841SP87), lspA (H7B67_19615, A0A841T1S5), lspA (H7B67_24350, A0A841T7X4)

Pathway: lipoprotein biosynthesis (signal peptide cleavage) (protein modification) in Cohnella thailandensis.
